Folate biosynthesis in Borrelia hermsii HS1

Genome GCF_001660005.1 (Spirochaetota); 1 of 9 orthologous groups present.

- NIF3, GTP cyclohydrolase II (COG0327; EC 3.5.4.16): AXX13_RS02345 (WP_043924444.1, 248 aa)
  GTP + H2O = 7,8-dihydroneopterin 3'-triphosphate + formate + H(+)
Not found in this genome: FolE (COG0302), FolE2 (COG1469), PhoA (COG1785), FolB (COG1539), FolK (COG0801), FolP (COG0294), FolC (COG0285), FolA (COG0262)
